# Cell wall organisation > cellulose > cellulose-hemicellulose network assembly > regulatory protein (KOBITO)

Organism: Triticum turgidum
Source: MapMan bin assignment (PLAZA 5.0)

Genes assigned to this bin (3):
- TRITD1Bv1G000820
- TRITD3Av1G066190
- TRITD3Bv1G071720

Identifier: 21.1.2.3
Parent bin: Cell wall organisation > cellulose > cellulose-hemicellulose network assembly
